Calvin cycle in Paulinella micropora

Class: Carbohydrate biosynthesis. Proteins placed by automatic annotation (unreviewed entries).

Member: phosphoribulokinase (EC 2.7.1.19). Genes: prk (PMYN1_Chma35, A0A5K7W2A5)
  D-ribulose 5-phosphate + ATP = D-ribulose 1,5-bisphosphate + ADP + H(+) [RHEA:19365]
